GMP biosynthesis in Aspergillus tubingensis CBS 134.48

Class: Purine metabolism. Proteins placed by automatic annotation (unreviewed entries).

Sub-pathway: GMP from XMP (L-Gln route)
Step 1 of 1: GMP synthase (glutamine-hydrolyzing) (EC 6.3.5.2). Genes: ASPTUDRAFT_42298 (A0A1L9N9B3)
  XMP + L-glutamine + ATP + H2O = GMP + L-glutamate + AMP + diphosphate + 2 H(+) [RHEA:11680]
